NAD(+) biosynthesis in Achromobacter anxifer

Class: Cofactor biosynthesis. Proteins placed by automatic annotation (unreviewed entries).

Sub-pathway: iminoaspartate from L-aspartate (dehydrogenase route)
Step 1 of 1: aspartate dehydrogenase (EC 1.4.1.21). Genes: nadX (LMG26858_05787, A0A6S7F277)
  L-aspartate + NADP(+) + H2O = oxaloacetate + NH4(+) + NADPH + H(+) [RHEA:11784]
  L-aspartate + NAD(+) + H2O = oxaloacetate + NH4(+) + NADH + H(+) [RHEA:11788]

Sub-pathway: iminoaspartate from L-aspartate (oxidase route)
Step 1 of 1: L-aspartate oxidase (EC 1.4.3.16). Genes: nadB (LMG26858_05879, A0A6S7ETY9)
  L-aspartate + O2 = iminosuccinate + H2O2 [RHEA:25876]

Sub-pathway: nicotinate D-ribonucleotide from nicotinate
Step 1 of 1: nicotinate phosphoribosyltransferase (EC 6.3.4.21). Genes: pncB2 (LMG26858_04567, A0A6S7EF86)
  5-phospho-alpha-D-ribose 1-diphosphate + nicotinate + ATP + H2O = nicotinate beta-D-ribonucleotide + ADP + phosphate + diphosphate [RHEA:36163]

Sub-pathway: quinolinate from L-kynurenine
Step 2 of 3: kynureninase (EC 3.7.1.3). Genes: kynU (LMG26858_06107, A0A6S7EYI1)
  3-hydroxy-L-kynurenine + H2O = 3-hydroxyanthranilate + L-alanine + H(+) [RHEA:25143]
  L-kynurenine + H2O = anthranilate + L-alanine + H(+) [RHEA:16813]
Step 3 of 3: 3-hydroxyanthranilate 3,4-dioxygenase (EC 1.13.11.6). Genes: nbaC (LMG26858_02866, A0A6S7D3E3)
  3-hydroxyanthranilate + O2 = (2Z,4Z)-2-amino-3-carboxymuconate 6-semialdehyde [RHEA:17953]

Sub-pathway: nicotinate D-ribonucleotide from quinolinate
Step 1 of 1: nicotinate-nucleotide diphosphorylase (carboxylating) (EC 2.4.2.19). Genes: nadC (LMG26858_02972, A0A6S7DZF3)
  nicotinate beta-D-ribonucleotide + CO2 + diphosphate = quinolinate + 5-phospho-alpha-D-ribose 1-diphosphate + 2 H(+) [RHEA:12733]

Sub-pathway: deamido-NAD(+) from nicotinate D-ribonucleotide
Step 1 of 1: nicotinate-nucleotide adenylyltransferase (EC 2.7.7.18). Genes: nadD (LMG26858_05710, A0A6S7ET74)
  nicotinate beta-D-ribonucleotide + ATP + H(+) = deamido-NAD(+) + diphosphate [RHEA:22860]

Sub-pathway: NAD(+) from deamido-NAD(+) (L-Gln route)
Step 1 of 1: NAD(+) synthase (glutamine-hydrolyzing) (EC 6.3.5.1). Genes: nadE_2 (LMG26858_05986, A0A6S7ETT3)
  deamido-NAD(+) + L-glutamine + ATP + H2O = L-glutamate + AMP + diphosphate + NAD(+) + H(+) [RHEA:24384]

Not placed at a step:
Other members. Genes: nadA (LMG26858_05878, A0A6S7EWQ0)
